A KEGG organism pathway
Organism: Bacillus cereus biovar anthracis CI (Prokaryotes > Bacteria > Bacilli > Bacillus)
Derived from the reference map by orthology, which does not show that the pathway is active here.

Reactions
D-Glucose 1-phosphate => dTDP-glucose. dTTP + D-Glucose 1-phosphate <=> Diphosphate + dTDP-glucose (R02328, EC 2.7.7.24). Catalysed by glucose-1-phosphate thymidylyltransferase: rfbA (BACI_c12530).
dTDP-glucose => dTDP-4-oxo-6-deoxy-D-glucose. dTDP-glucose <=> dTDP-4-oxo-6-deoxy-D-glucose + H2O (R06513, EC 4.2.1.46). Catalysed by dTDP-glucose 4,6-dehydratase: rfbB (BACI_c12550).

Compounds on the reference map, across all species
D-Glucose 1-phosphate; dTDP-glucose; dTDP-4-amino-4,6-dideoxy-D-glucose; Acarbose; dTDP-4-oxo-6-deoxy-D-glucose; Validamycin A; 2-epi-5-epi-Valiolone; 2-epi-5-epi-Valiolone 7-phosphate; 5-epi-Valiolone 7-phosphate; 5-epi-Valiolone; 2-Keto-5-epi-valiolone; Valienone; Valienone 7-phosphate; Salbostatin; Cetoniacytone A; Validoxylamine A; alpha-D-Sedoheptulopyranose 7-phosphate; Acarbose 7IV-phosphate; 5-epi-Valiolol 7-phosphate; 1-epi-Valienol 7-phosphate; 1,7-Diphospho-1-epi-valienol; NDP-1-epi-valienol 7-phosphate; dTDP-acarviose-7-phosphate; 1-epi-Valienol 1-phosphate; NDP-1-epi-valienol; Salbostatin 6'-phosphate; Validamine 7-phosphate; Validone 7-phosphate; Validoxylamine A 7'-phosphate; 2-Amino-5-epi-valiolone; 2-Aminovalienone; Cetoniacytone B; Validamycin B; Valienol 1-phosphate; GDP-valienol; Valienol 7-phosphate

Name of this pathway: Acarbose and validamycin biosynthesis - Bacillus cereus biovar anthracis CI
KEGG pathway bal00525
Class: Metabolism > Biosynthesis of other secondary metabolites

Related pathways
Pentose phosphate pathway; Amino sugar and nucleotide sugar metabolism
